Amino acid metabolism > biosynthesis > pyruvate family > pyruvate-derived amino acids > acetolactate synthase complex > regulatory subunit
Avicennia marina, MapMan bin assignment (PLAZA 5.0)

Identifier: 4.1.3.2.1.2
Parent bin: Amino acid metabolism > biosynthesis > pyruvate family > pyruvate-derived amino acids > acetolactate synthase complex

Genes assigned to this bin (2):
- MSTRG.8183
- MSTRG.9722
